A KEGG organism pathway
Organism: Rossellomorea vietnamensis (Prokaryotes > Bacteria > Bacilli > Rossellomorea)
The steps and any description are KEGG's general ones. This genome's genes are matched to them by orthology.

[Genes]
* FHE72_03060: 5-formyltetrahydrofolate cyclo-ligase [K01934; EC 6.3.3.2]
* FHE72_14955: 5-formyltetrahydrofolate cyclo-ligase [K01934; EC 6.3.3.2]
* FHE72_13520: dihydrofolate reductase [K00287; EC 1.5.1.3]
* FHE72_22405: aminotransferase class I/II-fold pyridoxal phosphate-dependent enzyme [K00600; EC 2.1.2.1]
* FHE72_13525: thymidylate synthase [K00560; EC 2.1.1.45]
* mmuM (FHE72_05815): homocysteine S-methyltransferase [K00547; EC 2.1.1.10]
* metH (FHE72_10695): methionine synthase [K00548; EC 2.1.1.13]

This pathway is Folate transport and metabolism - Rossellomorea vietnamensis.
KEGG pathway bvq04981
Class: Organismal Systems > Digestive system
